Organism: Chryseobacterium shigense. Proteins placed by automatic annotation (unreviewed entries).

Sub-pathway: glutaryl-CoA from L-lysine
Step 6 of 6: dihydrolipoyllysine-residue succinyltransferase (EC 2.3.1.61). Genes: SAMN05421639_101385 (A0A1N7HWI4), HNP36_001293 (A0A841NA35)
  N(6)-[(R)-dihydrolipoyl]-L-lysyl-[protein] + succinyl-CoA = N(6)-[(R)-S(8)-succinyldihydrolipoyl]-L-lysyl-[protein] + CoA [RHEA:15213]

Pathway: L-lysine degradation via saccharopine pathway (amino-acid degradation) in Chryseobacterium shigense.
